Transport, Inner Membrane in Pseudomonas lutea DSM 17257 (part 2 of 2)
Subsystem of EMBL GEMs Pseudomonas lutea DSM 17257, a genome-scale metabolic model of Pseudomonas lutea DSM 17257. It holds 175 reactions and 187 genes.
The model file names no subsystems; reactions are grouped by the subsystem or pathway that their identifiers have in BiGG, VMH, KEGG or MetaCyc, so a group may be only a fragment of its pathway.

reaction | equation | compartment | EC | gene rule | PMID
PA141abcpp: Phosphatidate transport via ABC system (n-C14:1, periplasm) | ATP [cytosol] + H2O [cytosol] + 1,2-ditetradec-7-enoyl-sn-glycerol 3-phosphate [cytosol] -> ADP [cytosol] + H+ [cytosol] + Phosphate [cytosol] + 1,2-ditetradec-7-enoyl-sn-glycerol 3-phosphate [periplasm] | several | - | WP_037009973.1 or WP_037013447.1 or WP_037014019.1 | -
PA160abcpp: Phosphatidate transport via ABC system (n-C16:0, periplasm) | ATP [cytosol] + H2O [cytosol] + 1,2-dihexadecanoyl-sn-glycerol 3-phosphate [cytosol] -> ADP [cytosol] + H+ [cytosol] + Phosphate [cytosol] + 1,2-dihexadecanoyl-sn-glycerol 3-phosphate [periplasm] | several | - | WP_037009973.1 or WP_037013447.1 or WP_037014019.1 | -
PA161abcpp: Phosphatidate transport via ABC system (n-C16:1, periplasm) | ATP [cytosol] + H2O [cytosol] + 1,2-dihexadec-9-enoyl-sn-glycerol 3-phosphate [cytosol] -> ADP [cytosol] + H+ [cytosol] + Phosphate [cytosol] + 1,2-dihexadec-9-enoyl-sn-glycerol 3-phosphate [periplasm] | several | - | WP_037009973.1 or WP_037013447.1 or WP_037014019.1 | -
PA180abcpp: Phosphatidate transport via ABC system (n-C18:0, periplasm) | ATP [cytosol] + H2O [cytosol] + 1,2-dioctadecanoyl-sn-glycerol 3-phosphate [cytosol] -> ADP [cytosol] + H+ [cytosol] + Phosphate [cytosol] + 1,2-dioctadecanoyl-sn-glycerol 3-phosphate [periplasm] | several | - | WP_037009973.1 or WP_037013447.1 or WP_037014019.1 | -
PA181abcpp: Phosphatidate transport via ABC system (n-C18:1, periplasm) | ATP [cytosol] + H2O [cytosol] + 1,2-dioctadec-11-enoyl-sn-glycerol 3-phosphate [cytosol] -> ADP [cytosol] + H+ [cytosol] + Phosphate [cytosol] + 1,2-dioctadec-11-enoyl-sn-glycerol 3-phosphate [periplasm] | several | - | WP_037009973.1 or WP_037013447.1 or WP_037014019.1 | -
PACt3: Phenylacetic acid transport via sodium symport MSF | Sodium [periplasm] + Phenylacetic acid [periplasm] <-> Sodium [cytosol] + Phenylacetic acid [cytosol] | several | - | - | -
PE120abcpp: Phosphatidylethanolamine transport via ABC system (n-C12:0, periplasm) | ATP [cytosol] + H2O [cytosol] + Phosphatidylethanolamine (didodecanoyl, n-C12:0) [cytosol] -> ADP [cytosol] + H+ [cytosol] + Phosphate [cytosol] + Phosphatidylethanolamine (didodecanoyl, n-C12:0) [periplasm] | several | - | WP_037009973.1 or WP_037013447.1 or WP_037014019.1 or WP_037015872.1 | -
PE140abcpp: Phosphatidylethanolamine transport via ABC system (n-C14:0, periplasm) | ATP [cytosol] + H2O [cytosol] + Phosphatidylethanolamine (ditetradecanoyl, n-C14:0) [cytosol] -> ADP [cytosol] + H+ [cytosol] + Phosphate [cytosol] + Phosphatidylethanolamine (ditetradecanoyl, n-C14:0) [periplasm] | several | - | WP_037009973.1 or WP_037013447.1 or WP_037014019.1 | -
PE141abcpp: Phosphatidylethanolamine transport via ABC system (n-C14:1, periplasm) | ATP [cytosol] + H2O [cytosol] + Phosphatidylethanolamine (ditetradec-7-enoyl, n-C14:1) [cytosol] -> ADP [cytosol] + H+ [cytosol] + Phosphate [cytosol] + Phosphatidylethanolamine (ditetradec-7-enoyl, n-C14:1) [periplasm] | several | - | WP_037009973.1 or WP_037013447.1 or WP_037014019.1 | -
PE160abcpp: Phosphatidylethanolamine transport via ABC system (n-C16:0, periplasm) | ATP [cytosol] + H2O [cytosol] + Phosphatidylethanolamine (dihexadecanoyl, n-C16:0) [cytosol] -> ADP [cytosol] + H+ [cytosol] + Phosphate [cytosol] + Phosphatidylethanolamine (dihexadecanoyl, n-C16:0) [periplasm] | several | - | WP_037009973.1 or WP_037013447.1 or WP_037014019.1 or WP_037015872.1 | -
PE161abcpp: Phosphatidylethanolamine transport via ABC system (n-C16:1, periplasm) | ATP [cytosol] + H2O [cytosol] + Phosphatidylethanolamine (dihexadec-9enoyl, n-C16:1) [cytosol] -> ADP [cytosol] + H+ [cytosol] + Phosphate [cytosol] + Phosphatidylethanolamine (dihexadec-9enoyl, n-C16:1) [periplasm] | several | - | WP_037009973.1 or WP_037013447.1 or WP_037014019.1 or WP_037015872.1 | -
PE180abcpp: Phosphatidylethanolamine transport via ABC system (n-C18:0, periplasm) | ATP [cytosol] + H2O [cytosol] + Phosphatidylethanolamine (dioctadecanoyl, n-C18:0) [cytosol] -> ADP [cytosol] + H+ [cytosol] + Phosphate [cytosol] + Phosphatidylethanolamine (dioctadecanoyl, n-C18:0) [periplasm] | several | - | WP_037009973.1 or WP_037013447.1 or WP_037014019.1 or WP_037015872.1 | -
PE181abcpp: Phosphatidylethanolamine transport via ABC system (n-C18:1, periplasm) | ATP [cytosol] + H2O [cytosol] + Phosphatidylethanolamine (dioctadec-11-enoyl, n-C18:1) [cytosol] -> ADP [cytosol] + H+ [cytosol] + Phosphate [cytosol] + Phosphatidylethanolamine (dioctadec-11-enoyl, n-C18:1) [periplasm] | several | - | WP_037009973.1 or WP_037013447.1 or WP_037014019.1 or WP_037015872.1 | -
PG120abcpp: Phosphatidylglycerol transport via ABC system (n-C12:0, periplasm) | ATP [cytosol] + H2O [cytosol] + Phosphatidylglycerol (didodecanoyl, n-C12:0) [cytosol] -> ADP [cytosol] + H+ [cytosol] + Phosphate [cytosol] + Phosphatidylglycerol (didodecanoyl, n-C12:0) [periplasm] | several | - | WP_037009973.1 or WP_037013447.1 or WP_037014019.1 | -
PG140abcpp: Phosphatidylglycerol transport via ABC system (n-C14:0, periplasm) | ATP [cytosol] + H2O [cytosol] + Phosphatidylglycerol (ditetradecanoyl, n-C14:0) [cytosol] -> ADP [cytosol] + H+ [cytosol] + Phosphate [cytosol] + Phosphatidylglycerol (ditetradecanoyl, n-C14:0) [periplasm] | several | - | WP_037009973.1 or WP_037013447.1 or WP_037014019.1 | -
PG141abcpp: Phosphatidylglycerol transport via ABC system (n-C14:1, periplasm) | ATP [cytosol] + H2O [cytosol] + Phosphatidylglycerol (ditetradec-7-enoyl, n-C14:1) [cytosol] -> ADP [cytosol] + H+ [cytosol] + Phosphate [cytosol] + Phosphatidylglycerol (ditetradec-7-enoyl, n-C14:1) [periplasm] | several | - | WP_037009973.1 or WP_037013447.1 or WP_037014019.1 | -
PG160abcpp: Phosphatidylglycerol transport via ABC system (n-C16:0, periplasm) | ATP [cytosol] + H2O [cytosol] + Phosphatidylglycerol (dihexadecanoyl, n-C16:0) [cytosol] -> ADP [cytosol] + H+ [cytosol] + Phosphate [cytosol] + Phosphatidylglycerol (dihexadecanoyl, n-C16:0) [periplasm] | several | - | WP_037009973.1 or WP_037013447.1 or WP_037014019.1 | -
PG161abcpp: Phosphatidylglycerol transport via ABC system (n-C16:1, periplasm) | ATP [cytosol] + H2O [cytosol] + Phosphatidylglycerol (dihexadec-9-enoyl, n-C16:1) [cytosol] -> ADP [cytosol] + H+ [cytosol] + Phosphate [cytosol] + Phosphatidylglycerol (dihexadec-9-enoyl, n-C16:1) [periplasm] | several | - | WP_037009973.1 or WP_037013447.1 or WP_037014019.1 | -
PG180abcpp: Phosphatidylglycerol transport via ABC system (n-C18:0, periplasm) | ATP [cytosol] + H2O [cytosol] + Phosphatidylglycerol (dioctadecanoyl, n-C18:0) [cytosol] -> ADP [cytosol] + H+ [cytosol] + Phosphate [cytosol] + Phosphatidylglycerol (dioctadecanoyl, n-C18:0) [periplasm] | several | - | WP_037009973.1 or WP_037013447.1 or WP_037014019.1 | -
PG181abcpp: Phosphatidylglycerol transport via ABC system (n-C18:1, periplasm) | ATP [cytosol] + H2O [cytosol] + Phosphatidylglycerol (dioctadec-11-enoyl, n-C18:1) [cytosol] -> ADP [cytosol] + H+ [cytosol] + Phosphate [cytosol] + Phosphatidylglycerol (dioctadec-11-enoyl, n-C18:1) [periplasm] | several | - | WP_037009973.1 or WP_037013447.1 or WP_037014019.1 | -
PGP120abcpp: Phosphatidylglycerophosphate transport via ABC system (n-C12:0, periplasm) | ATP [cytosol] + H2O [cytosol] + Phosphatidylglycerophosphate (didodecanoyl, n-C12:0) [cytosol] -> ADP [cytosol] + H+ [cytosol] + Phosphate [cytosol] + Phosphatidylglycerophosphate (didodecanoyl, n-C12:0) [periplasm] | several | - | WP_037009973.1 or WP_037013447.1 or WP_037014019.1 or WP_037015872.1 | -
PGP160abcpp: Phosphatidylglycerophosphate transport via ABC system (n-C16:0, periplasm) | ATP [cytosol] + H2O [cytosol] + Phosphatidylglycerophosphate (dihexadecanoyl, n-C16:0) [cytosol] -> ADP [cytosol] + H+ [cytosol] + Phosphate [cytosol] + Phosphatidylglycerophosphate (dihexadecanoyl, n-C16:0) [periplasm] | several | - | WP_037009973.1 or WP_037013447.1 or WP_037014019.1 or WP_037015872.1 | -
PGP161abcpp: Phosphatidylglycerophosphate transport via ABC system (n-C16:1, periplasm) | ATP [cytosol] + H2O [cytosol] + Phosphatidylglycerophosphate (dihexadec-9-enoyl, n-C16:1) [cytosol] -> ADP [cytosol] + H+ [cytosol] + Phosphate [cytosol] + Phosphatidylglycerophosphate (dihexadec-9-enoyl, n-C16:1) [periplasm] | several | - | WP_037009973.1 or WP_037013447.1 or WP_037014019.1 or WP_037015872.1 | -
PGP180abcpp: Phosphatidylglycerophosphate transport via ABC system (n-C18:0, periplasm) | ATP [cytosol] + H2O [cytosol] + Phosphatidylglycerophosphate (dioctadecanoyl, n-C18:0) [cytosol] -> ADP [cytosol] + H+ [cytosol] + Phosphate [cytosol] + Phosphatidylglycerophosphate (dioctadecanoyl, n-C18:0) [periplasm] | several | - | WP_037009973.1 or WP_037013447.1 or WP_037014019.1 or WP_037015872.1 | -
PGP181abcpp: Phosphatidylglycerophosphate transport via ABC system (n-C18:1, periplasm) | ATP [cytosol] + H2O [cytosol] + Phosphatidylglycerophosphate (dioctadec-11-enoyl, n-C18:1) [cytosol] -> ADP [cytosol] + H+ [cytosol] + Phosphate [cytosol] + Phosphatidylglycerophosphate (dioctadec-11-enoyl, n-C18:1) [periplasm] | several | - | WP_037009973.1 or WP_037013447.1 or WP_037014019.1 or WP_037015872.1 | -
PHEt2rpp: L-phenylalanine reversible transport via proton symport (periplasm) | H+ [periplasm] + L-Phenylalanine [periplasm] <-> H+ [cytosol] + L-Phenylalanine [cytosol] | several | - | WP_037013756.1 or WP_037013758.1 | -
PPAt2pp: H+/Propionate symporter (periplasm) | H+ [periplasm] + Propionate (n-C3:0) [periplasm] -> H+ [cytosol] + Propionate (n-C3:0) [cytosol] | several | - | - | -
PPPNt2rpp: 3-phenylpropionate transport via proton symport, reversible (periplasm) | H+ [periplasm] + Phenylpropanoate [periplasm] <-> H+ [cytosol] + Phenylpropanoate [cytosol] | several | - | WP_037009045.1 | -
PROabcpp: L-proline transport via ABC system (periplasm) | ATP [cytosol] + H2O [cytosol] + L-Proline [periplasm] -> ADP [cytosol] + H+ [cytosol] + Phosphate [cytosol] + L-Proline [cytosol] | several | - | (WP_037012152.1 and WP_037014785.1) or (WP_037012653.1 and WP_037013288.1 and WP_081955354.1) or (WP_037012654.1 and WP_037013288.1 and WP_081955354.1) or (WP_037015922.1 and WP_037015925.1 and WP_037015927.1) or (WP_037016139.1 and WP_037016142.1 and WP_081955433.1) or (WP_037014923.1 and WP_037014926.1 and WP_037014929.1 and WP_037014931.1) | -
PROt2rpp: L-proline reversible transport via proton symport (periplasm) | H+ [periplasm] + L-Proline [periplasm] <-> H+ [cytosol] + L-Proline [cytosol] | several | - | WP_037012863.1 or WP_037016147.1 or WP_037016778.1 | -
PROGLYabcpp: L-Prolinylglycine (Pro-Gly) transport via ABC system (periplasm) | ATP [cytosol] + H2O [cytosol] + L-Prolinylglycine [periplasm] -> ADP [cytosol] + H+ [cytosol] + Phosphate [cytosol] + L-Prolinylglycine [cytosol] | several | - | WP_037012628.1 and WP_037012635.1 and WP_037012637.1 and WP_037012639.1 and WP_037012641.1 | -
PROt4pp: Na+/Proline-L symporter (periplasm) | Sodium [periplasm] + L-Proline [periplasm] -> Sodium [cytosol] + L-Proline [cytosol] | several | - | WP_037015962.1 | -
PTRCabcpp: Putrescine transport via ABC system (periplasm) | ATP [cytosol] + H2O [cytosol] + Putrescine [periplasm] -> ADP [cytosol] + H+ [cytosol] + Phosphate [cytosol] + Putrescine [cytosol] | several | 3.6.3.31 | WP_037013549.1 or (WP_037010028.1 and WP_037010372.1 and WP_037010374.1 and WP_037013866.1) or (WP_037010032.1 and WP_037010164.1 and WP_037010167.1 and WP_037016222.1) or (WP_037010032.1 and WP_037010167.1 and WP_037010372.1 and WP_037016222.1) or (WP_037010167.1 and WP_037012413.1 and WP_037012418.1 and WP_037012420.1) or (WP_037012413.1 and WP_037012416.1 and WP_037012418.1 and WP_037012420.1) or (WP_037016210.1 and WP_037016213.1 and WP_037016216.1 and WP_037016219.1) or (WP_037016210.1 and WP_037016213.1 and WP_037016216.1 and WP_037016225.1) or (WP_037019164.1 and WP_037019165.1 and WP_037019167.1 and WP_037019169.1) | -
PTRCORNt7pp: Putrescine/ornithine antiporter (periplasm) | Ornithine [cytosol] + Putrescine [periplasm] <-> Putrescine [cytosol] + Ornithine [periplasm] | several | - | WP_037015322.1 | -
ARGORNt7pp: Arginine/ornithine antiporter (periplasm) | Ornithine [cytosol] + L-Arginine [periplasm] <-> L-Arginine [cytosol] + Ornithine [periplasm] | several | - | - | -
ARGt3pp: L-arginine transport out via proton antiport (cytoplasm to periplasm) | L-Arginine [cytosol] + H+ [periplasm] -> H+ [cytosol] + L-Arginine [periplasm] | several | - | WP_037014592.1 | -
ARGabcpp: L-arginine transport via ABC system (periplasm) | ATP [cytosol] + H2O [cytosol] + L-Arginine [periplasm] -> ADP [cytosol] + L-Arginine [cytosol] + H+ [cytosol] + Phosphate [cytosol] | several | 3.6.3.21 | (WP_037009814.1 and WP_037017574.1) or (WP_037012262.1 and WP_037012264.1 and WP_037012269.1) or (WP_037012260.1 and WP_037012262.1 and WP_037012264.1 and WP_037012269.1) or (WP_037013743.1 and WP_037013745.1 and WP_037013746.1 and WP_037013747.1) or (WP_037014923.1 and WP_037014926.1 and WP_037014929.1 and WP_037014931.1) | -
ORNabcpp: Ornithine transport via ABC system (periplasm) | ATP [cytosol] + H2O [cytosol] + Ornithine [periplasm] -> ADP [cytosol] + H+ [cytosol] + Ornithine [cytosol] + Phosphate [cytosol] | several | 3.6.3.21 | (WP_037012262.1 and WP_037012264.1 and WP_037012269.1) or (WP_037012260.1 and WP_037012262.1 and WP_037012264.1 and WP_037012269.1) or (WP_037013743.1 and WP_037013745.1 and WP_037013746.1 and WP_037013747.1) | -
PTRCt2pp: Putrescine transport in via proton symport | H+ [periplasm] + Putrescine [periplasm] -> H+ [cytosol] + Putrescine [cytosol] | several | - | WP_037015322.1 | -
PYRt2rpp: Pyruvate reversible transport via proton symport (periplasm) | H+ [periplasm] + Pyruvate [periplasm] <-> H+ [cytosol] + Pyruvate [cytosol] | several | - | - | -
RIBabcpp: D-ribose transport via ABC system (periplasm) | ATP [cytosol] + H2O [cytosol] + D-Ribose [periplasm] -> ADP [cytosol] + H+ [cytosol] + Phosphate [cytosol] + D-Ribose [cytosol] | several | 3.6.3.17 | WP_037015073.1 or (WP_037010881.1 and WP_037010888.1 and WP_037010890.1 and WP_037010894.1) | -
SALCHS4abcpp: Salmochelin S4 transport via ABC system periplasm | ATP [cytosol] + H2O [cytosol] + Salmochelin-S4 [cytosol] -> ADP [cytosol] + H+ [cytosol] + Phosphate [cytosol] + Salmochelin-S4 [periplasm] | several | - | WP_037018118.1 | -
SERt2rpp: L-serine reversible transport via proton symport (periplasm) | H+ [periplasm] + L-Serine [periplasm] <-> H+ [cytosol] + L-Serine [cytosol] | several | - | WP_037011880.1 | -
SKMt2pp: Shikimate transport in via proton symport (periplasm) | H+ [periplasm] + Shikimate [periplasm] -> H+ [cytosol] + Shikimate [cytosol] | several | - | WP_037012448.1 or WP_037012672.1 | -
SPMDabcpp: Spermidine transport via ABC system (periplasm) | ATP [cytosol] + H2O [cytosol] + Spermidine [periplasm] -> ADP [cytosol] + H+ [cytosol] + Phosphate [cytosol] + Spermidine [cytosol] | several | 3.6.3.31 | (WP_037010028.1 and WP_037010372.1 and WP_037010374.1 and WP_037013866.1) or (WP_037010167.1 and WP_037012413.1 and WP_037012418.1 and WP_037012420.1) or (WP_037012413.1 and WP_037012416.1 and WP_037012418.1 and WP_037012420.1) or (WP_037019164.1 and WP_037019165.1 and WP_037019167.1 and WP_037019169.1) | -
SULFACabcpp: Sulfoacetate transport via ABC system (periplasm) | ATP [cytosol] + H2O [cytosol] + Sulfoacetate [periplasm] -> ADP [cytosol] + H+ [cytosol] + Phosphate [cytosol] + Sulfoacetate [cytosol] | several | - | (WP_037010944.1 and WP_037011800.1 and WP_081955292.1) or (WP_037010944.1 and WP_070356532.1 and WP_081955292.1) | -
TARTRDtpp: D Tartrate facilitated transport periplasm | D-tartrate [periplasm] <-> D-tartrate [cytosol] | several | - | - | -
TAURabcpp: Taurine transport via ABC system (periplasm) | ATP [cytosol] + H2O [cytosol] + Taurine [periplasm] -> ADP [cytosol] + H+ [cytosol] + Phosphate [cytosol] + Taurine [cytosol] | several | 3.6.3.36 | (WP_037016235.1 and WP_037016238.1 and WP_037016241.1) or (WP_037016250.1 and WP_037016252.1 and WP_037016254.1) | -
TOLtpp: Toluene transport via diffusion | Toluene [periplasm] <-> Toluene [cytosol] | several | - | - | -
TYRt2rpp: L-tyrosine reversible transport via proton symport (periplasm) | H+ [periplasm] + L-Tyrosine [periplasm] <-> H+ [cytosol] + L-Tyrosine [cytosol] | several | - | WP_037013756.1 or WP_037013758.1 | -
UHBZ1t_pp: UHBZ1t LPAREN pp RPAREN | H+ [periplasm] + 4-Hydroxybenzoate [periplasm] <-> 4-Hydroxybenzoate [cytosol] + H+ [cytosol] | several | - | WP_037011147.1 | -
VALabcpp: L-valine transport via ABC system (periplasm) | ATP [cytosol] + H2O [cytosol] + L-Valine [periplasm] -> ADP [cytosol] + H+ [cytosol] + Phosphate [cytosol] + L-Valine [cytosol] | several | - | (WP_037014923.1 and WP_037014926.1 and WP_037014929.1 and WP_037014931.1) or (WP_037012208.1 and WP_037012211.1 and WP_037012212.1 and WP_037012214.1 and WP_037012216.1) or (WP_037015659.1 and WP_037015662.1 and WP_037015665.1 and WP_037015668.1 and WP_037015671.1) | -
VALt2rpp: L-valine reversible transport via proton symport (periplasm) | H+ [periplasm] + L-Valine [periplasm] <-> H+ [cytosol] + L-Valine [cytosol] | several | - | WP_037009401.1 | -
XANt2pp: Xanthine transport in via proton symport (periplasm) | H+ [periplasm] + Xanthine [periplasm] -> H+ [cytosol] + Xanthine [cytosol] | several | - | WP_052075165.1 | -
XANtpp: Xanthine reversible transport (periplasm) | Xanthine [periplasm] <-> Xanthine [cytosol] | several | - | - | -
XYLabcpp: D-xylose transport via ABC system (periplasm) | ATP [cytosol] + H2O [cytosol] + D-Xylose [periplasm] -> ADP [cytosol] + H+ [cytosol] + Phosphate [cytosol] + D-Xylose [cytosol] | several | - | WP_037009280.1 and WP_037009283.1 and WP_037009284.1 | -
XYLUt2pp: L-xylulose transport in via proton symport (periplasm) | H+ [periplasm] + L-Xylulose [periplasm] -> H+ [cytosol] + L-Xylulose [cytosol] | several | - | - | -
ARBabcpp: L-arabinose transport via ABC system (periplasm) | ATP [cytosol] + H2O [cytosol] + L-Arabinose [periplasm] -> ADP [cytosol] + L-Arabinose [cytosol] + H+ [cytosol] + Phosphate [cytosol] | several | 3.6.3.17 | WP_037011171.1 and WP_037011173.1 and WP_037013092.1 | -
ARBt2rpp: L-arabinose transport via proton symport (periplasm) | L-Arabinose [periplasm] + H+ [periplasm] <-> L-Arabinose [cytosol] + H+ [cytosol] | several | - | WP_037011147.1 | -
ARBt3ipp: L-arabinose transport via proton antiport (periplasm) | L-Arabinose [cytosol] + H+ [periplasm] -> H+ [cytosol] + L-Arabinose [periplasm] | several | - | WP_037015313.1 | -
CYSabcpp: L-cysteine uptake via ABC system (periplasm) | ATP [cytosol] + H2O [cytosol] + L-Cysteine [periplasm] -> ADP [cytosol] + L-Cysteine [cytosol] + H+ [cytosol] + Phosphate [cytosol] | several | 3.6.3.21 | WP_037018735.1 and WP_037018737.1 and WP_037018739.1 | -
CYStpp: L-cysteine export via facilitated transport | L-Cysteine [cytosol] -> L-Cysteine [periplasm] | several | - | WP_037008883.1 or WP_037011145.1 or WP_037012146.1 | -
DARBabcpp: D-arabinose transport via ABC system (periplasm) | ATP [cytosol] + H2O [cytosol] + D Arabinose [periplasm] -> ADP [cytosol] + H+ [cytosol] + Phosphate [cytosol] + D Arabinose [cytosol] | several | - | (WP_037011171.1 and WP_037011173.1 and WP_037013092.1) or (WP_037011173.1 and WP_037013092.1 and WP_037019076.1) | -
DARBt3ipp: D-arabinose transport via proton antiport (periplasm) | H+ [periplasm] + D Arabinose [cytosol] -> H+ [cytosol] + D Arabinose [periplasm] | several | - | WP_037012613.1 or WP_037015313.1 | -
DARBt2rpp: D-arabinose transport via proton symport (periplasm) | H+ [periplasm] + D Arabinose [periplasm] -> H+ [cytosol] + D Arabinose [cytosol] | several | - | WP_037014895.1 | -
GTHRDabc2pp: Glutathione export via ABC system (cytoplasm to periplasm) | ATP [cytosol] + Reduced glutathione [cytosol] + H2O [cytosol] -> ADP [cytosol] + H+ [cytosol] + Phosphate [cytosol] + Reduced glutathione [periplasm] | several | - | - | -
GTHRDabcpp: Reduced glutathione via ABC system (periplasm) | ATP [cytosol] + H2O [cytosol] + Reduced glutathione [periplasm] -> ADP [cytosol] + Reduced glutathione [cytosol] + H+ [cytosol] + Phosphate [cytosol] | several | - | WP_037010041.1 and WP_037010044.1 and WP_037011865.1 and WP_037011867.1 | -
INDOLEt2pp: Indole transport via proton symport, irreversible (periplasm) | H+ [cytosol] + Indole [cytosol] -> H+ [periplasm] + Indole [periplasm] | several | - | WP_037013603.1 or WP_037014475.1 or (WP_037014475.1 and WP_037014477.1) or (WP_037009705.1 and WP_037014475.1 and WP_037015836.1) or (WP_037014475.1 and WP_037014477.1 and WP_037015836.1) | -
INDOLEt2rpp: Indole transport via proton symport, reversible (periplasm) | H+ [periplasm] + Indole [periplasm] <-> H+ [cytosol] + Indole [cytosol] | several | - | - | -
LYSabcpp: L-lysine transport via ABC system (periplasm) | ATP [cytosol] + H2O [cytosol] + L-Lysine [periplasm] -> ADP [cytosol] + H+ [cytosol] + L-Lysine [cytosol] + Phosphate [cytosol] | several | 3.6.3.21 | (WP_037009814.1 and WP_037017574.1) or (WP_037012262.1 and WP_037012264.1 and WP_037012269.1) or (WP_037012260.1 and WP_037012262.1 and WP_037012264.1 and WP_037012269.1) or (WP_037013743.1 and WP_037013745.1 and WP_037013746.1 and WP_037013747.1) or (WP_037016313.1 and WP_037016315.1 and WP_037016317.1 and WP_037016320.1) | -
LYSt3pp: L-lysine transport out via proton antiport (cytoplasm to periplasm) | L-Lysine [cytosol] + H+ [periplasm] -> H+ [cytosol] + L-Lysine [periplasm] | several | - | WP_037012136.1 or WP_037014592.1 | -
MELIBt2pp: Melibiose transport in via symport (periplasm) | H+ [periplasm] + Melibiose [periplasm] -> H+ [cytosol] + Melibiose [cytosol] | several | - | - | -
MELIBt3ipp: Melibiose transport in via antiport (periplasm) | Melibiose [cytosol] + H+ [periplasm] -> H+ [cytosol] + Melibiose [periplasm] | several | - | WP_037015313.1 | -
SUCCt2_2pp: Succinate transport via proton symport (2 H) (periplasm) | 2 H+ [periplasm] + Succinate [periplasm] -> 2 H+ [cytosol] + Succinate [cytosol] | several | - | WP_037009069.1 or WP_037013217.1 | -
TARTRt7pp: Tartrate/succinate antiporter (periplasm) | Succinate [cytosol] + L-tartrate [periplasm] <-> L-tartrate [cytosol] + Succinate [periplasm] | several | - | - | -
THRabcpp: L-threonine transport via ABC system (periplasm) | ATP [cytosol] + H2O [cytosol] + L-Threonine [periplasm] -> ADP [cytosol] + H+ [cytosol] + Phosphate [cytosol] + L-Threonine [cytosol] | several | - | WP_037012208.1 and WP_037012211.1 and WP_037012212.1 and WP_037012214.1 and WP_037012216.1 | -
THRt2pp: L-threonine efflux transport via proton antiport (periplasm) | L-Threonine [cytosol] + H+ [periplasm] -> H+ [cytosol] + L-Threonine [periplasm] | several | - | WP_037018323.1 | -